1D-myo-inositol hexakisphosphate biosynthesis III (Spirodela polyrrhiza)

Organism: Zea mays CML52
Source: MaizeGDB_E2P2_CML52 E2P2 pathway table (computationally predicted pathway/genome database)

Identifier: PWY-4661
Synonyms: lipid-independent phytic acid biosynthesis; lipid-independent InsP6 biosynthesis; lipid-independent phytate biosynthesis; hexakisphosphate biosynthesis (lipid-independent); phytate biosynthesis
Pathway class: Phytate Biosynthesis
Linked pathways: myo-inositol -> myo-inositol biosynthesis
Evidence in the reference record: computational

Summary (from the reference record of this pathway):
General Information: Phytate (phytic acid) is the most abundant myo-inositol phosphate (hexakisphosphate) in plant cells. Phytate serves as a storage form of myo-inositol, phosphate and mineral nutrients for utilization during seed germination and seedling growth. It is deposited within single-membrane storage organelles referred to as protein bodies and is usually present as mixed complexes with minerals (K+, Mg2+, Ca2+, Fe2+, Zn2+) known as phytin [PMID 11590064, 8744268]. Up to 80% of the total seed phosphorus is stored in phytin [PMID 15700415]. Although phytate is found in large quantities in seeds, it is also present in other plant tissues and organs such as pollen, roots, tuber and turions (for review see [PMID 14568069]). The potential of phytate to form very stable complexes with mineral and proteins confers upon this molecule its notorious antinutritional properties. Humans and monogastric animals lack the hydrolytic phytases in their digestive tract. Therefore, the high concentrations of phytate in food grains and its ability to chelate mineral cations compromise mineral absorption. Undigested phytate in animal waste also contributes to eutrophication and environmental phosphorus pollution [PMID 11590064, 11906835]. Currently, little is known of the biosynthesis of phytate. There appears to be several routes of synthesis: a lipid-dependent route which uses Ins(1,4,5)P3 produced from phosphatidylinositol 4,5-biphosphate hydrolysis by phospholipase C, and a lipid-independent route relying on the phosphorylation of myo-inositol or Ins(3)P. This Pathway in Plants: To date the biosynthesis of phytate following this pathway has only been fully reported in the aquatic monocotyledonous plant Spirodela polyrhiza [PMID 8660287] and differs from that reported in the slime mould Dictyostelium discoideum (which goes via Ins(3,4,5)P3 instead of Ins(3,4,6)P3 in this pathway). The sequence of conversions from Ins(3)P1 to phytate has been evidenced by feeding radiolabeled inositol phosphates to Spirodela polyrhiza. No enzymes are available for this organism. Several enzymes have been characterized in maize where this pathway is likely to occur [PMID 15237968, 12586875, 15918884]. Ins(3)P1 can be obtained from two different routes: the conversion of glucose-6-phosphate or myo-inositol. The first reaction is performed by an Ins(3)P1 synthase (MIPS) [PMID 15237968]. The second reaction is catalyzed by a myo-inositol kinase [PMID 15918884]. The enzymes allowing the conversion of Ins(3)P1 to phytate in this pathway have not been characterized in great detail as yet. However a myo-inositol polyphosphate kinase has been detected in maize which phosphorylates Ins(3,4,5,6)P4. Unfortunately, the exact nature of the kinase activity of this enzyme is not yet know as the reaction product have not been characterized [PMID 12586875].

Steps:
1. D-glucopyranose 6-phosphate => 1D-myo-inositol 3-monophosphate (EC 5.5.1.4; MYO-INOSITOL-1-PHOSPHATE-SYNTHASE-RXN)
   enzyme: inositol-3-phosphate synthase, encoded by Zm00019ab008880, Zm00019ab027580, Zm00019ab038350, Zm00019ab075120, Zm00019ab213720, Zm00019ab384840, Zm00019ab385570, Zm00019ab387490
2. myo-inositol + ATP => H+ + 1D-myo-inositol 3-monophosphate + ADP (EC 2.7.1.64; MYO-INOSITOL-1-KINASE-RXN)
   enzyme: inositol 3-kinase, encoded by Zm00019ab054980
3. 1D-myo-inositol 3-monophosphate + ATP => H+ + D-myo-inositol (3,4)-bisphosphate + ADP (RXN-7202)
   no enzyme is linked to this step in the database
   follows step 1
4. D-myo-inositol (3,4)-bisphosphate + ATP => H+ + D-myo-inositol (3,4,6)-trisphosphate + ADP (RXN-7203)
   no enzyme is linked to this step in the database
5. D-myo-inositol (3,4,6)-trisphosphate + ATP => H+ + D-myo-inositol (3,4,5,6)-tetrakisphosphate + ADP (RXN-7204)
   no enzyme is linked to this step in the database
6. D-myo-inositol (3,4,5,6)-tetrakisphosphate + ATP => H+ + D-myo-inositol 1,3,4,5,6-pentakisphosphate + ADP (EC 2.7.1.134; 2.7.1.134-RXN)
   enzyme: inositol-tetrakisphosphate 1-kinase, encoded by Zm00019ab024340, Zm00019ab025260, Zm00019ab054390, Zm00019ab066320, Zm00019ab151350, Zm00019ab170270, Zm00019ab205880, Zm00019ab230940, Zm00019ab306830, Zm00019ab385670
7. ATP + D-myo-inositol 1,3,4,5,6-pentakisphosphate => ADP + phytate + H+ (EC 2.7.1.158; RXN-7163)
   enzyme: inositol-pentakisphosphate 2-kinase, encoded by Zm00019ab065630, Zm00019ab418950

Genes (21): Zm00019ab008880, Zm00019ab027580, Zm00019ab038350, Zm00019ab075120, Zm00019ab213720, Zm00019ab384840, Zm00019ab385570, Zm00019ab387490, Zm00019ab054980, Zm00019ab024340, Zm00019ab025260, Zm00019ab054390, Zm00019ab066320, Zm00019ab151350, Zm00019ab170270, Zm00019ab205880, Zm00019ab230940, Zm00019ab306830, Zm00019ab385670, Zm00019ab065630, Zm00019ab418950
